7,8-dihydroneopterin triphosphate biosynthesis in Nocardioides cavernae

Class: Cofactor biosynthesis. Proteins placed by automatic annotation (unreviewed entries).

Sub-pathway: 7,8-dihydroneopterin triphosphate from GTP
Step 1 of 1: GTP cyclohydrolase I (EC 3.5.4.16). Genes: folE (F4692_001968, A0A7Y9KRQ9)
  GTP + H2O = 7,8-dihydroneopterin 3'-triphosphate + formate + H(+) [RHEA:17473]
